MapMan bin: RNA processing > RNA modification > tRNA methylation > TRM7-TRM732/TRM734 tRNA cytidine/guanosine-methyltransferase complex > component TRM7
Species: Tripterygium wilfordii
Database: MapMan bin assignment (PLAZA 5.0)
Identifier: 16.5.7.2.1
Parent bin: RNA processing > RNA modification > tRNA methylation > TRM7-TRM732/TRM734 tRNA cytidine/guanosine-methyltransferase complex

Genes assigned to this bin (1):
- TWI74G1464
